Menaquinone biosynthesis in Halorubrum cibi

Class: Quinol/quinone metabolism. Proteins placed by automatic annotation (unreviewed entries).

Sub-pathway: menaquinol from 1,4-dihydroxy-2-naphthoate
Step 1 of 2: 1,4-dihydroxy-2-naphthoate polyprenyltransferase (EC 2.5.1.74). Genes: menA (SAMN06264867_103127, A0A521BWW0)
  an all-trans-polyprenyl diphosphate + 1,4-dihydroxy-2-naphthoate + H(+) = a 2-demethylmenaquinol + CO2 + diphosphate [RHEA:26478]

Not placed at a step:
Member: o-succinylbenzoate synthase (EC 4.2.1.113). Genes: menC (SAMN06264867_103128, A0A521BYR3)
  (1R,6R)-6-hydroxy-2-succinyl-cyclohexa-2,4-diene-1-carboxylate = 2-succinylbenzoate + H2O [RHEA:10196]
Member: 2-succinyl-5-enolpyruvyl-6-hydroxy-3-cyclohexene-1-carboxylic-acid synthase (EC 2.2.1.9). Genes: menD (SAMN06264867_10618, A0A521D595)
  isochorismate + 2-oxoglutarate + H(+) = 5-enolpyruvoyl-6-hydroxy-2-succinyl-cyclohex-3-ene-1-carboxylate + CO2 [RHEA:25593]
Member: 1,4-dihydroxy-2-naphthoyl-CoA synthase (EC 4.1.3.36). Genes: menB (SAMN06264867_102353, A0A521BMW4)
  2-succinylbenzoyl-CoA + H(+) = 1,4-dihydroxy-2-naphthoyl-CoA + H2O [RHEA:26562]
